Integrated stress response (ISR) signaling pathway - Ruminococcus bicirculans (ex Wegman et al. 2014)
KEGG pathway rus04156
Organism: Ruminococcus bicirculans (ex Wegman et al. 2014) (Prokaryotes > Bacteria > Clostridia > Ruminococcus)
Projected from a reference pathway through KEGG orthologs, so not all of it need apply to this organism.
Only part of this genome's gene assignments is listed here.
Class: Cellular Processes > Cell growth and death

## Genes
  dnaK (RBI_II00355): molecular chaperone DnaK [K04043]
  groEL (RBI_I00087): Chaperonin GroEL [K04077; EC 5.6.1.7]
  htpG (RBI_I00377): Chaperone protein HtpG [K04079]
